Lipoprotein biosynthesis (diacylglyceryl transfer) in Acinetobacter dispersus

Class: Protein modification. Proteins placed by automatic annotation (unreviewed entries).

Member: phosphatidylglycerol--prolipoprotein diacylglyceryl transferase (EC 2.5.1.145). Genes: lgt (F904_00741, N9MN67)
  L-cysteinyl-[prolipoprotein] + a 1,2-diacyl-sn-glycero-3-phospho-(1'-sn-glycerol) = an S-1,2-diacyl-sn-glyceryl-L-cysteinyl-[prolipoprotein] + sn-glycerol 1-phosphate + H(+) [RHEA:56712]
